AGORA2 Parabacteroides goldsteinii CL02T12C30: Glycerophospholipid metabolism (part 1 of 2)
Organism: Parabacteroides goldsteinii CL02T12C30
164 reactions and 47 genes.
Reactions are grouped by the subsystem they have in other AGORA2 strains.

reaction | equation | compartment | EC | gene rule | PMID
AAGCPT: CDPcholine:1-alkenyl-2-acylglycerol cholinephosphotransferase | 1-Alkenyl-2-acylglycerol + CDPcholine <-> Choline plasmalogen + CMP + proton | cytoplasm | - | K6V26_RS28075 | -
AGPAT120: 1-tetradecanoyl-sn-glycerol 3-phosphate O-acyltransferase (n-C12:0) | 1-acyl-sn-glycerol 3-phosphate(2-) + Dodecanoyl-ACP (n-C12:0ACP) -> acyl carrier protein + 1,2-didodecanoyl-sn-glycerol 3-phosphate | cytoplasm | 2.3.1.51 | HMPREF1076_RS11370 or WP_007654168.1 or HMPREF1076_RS14760 | -
2MBCOATA: 2-methylbutanoyl-CoA[acyl-carrier-protein] transferase | 2-methylbutanoyl-CoA(4-) + acyl carrier protein <-> 2-methylbutanoyl-ACP,2-methylbutyryl-ACP + Coenzyme A | cytoplasm | 2.3.1.180 | WP_007652765.1 or HMPREF1076_RS07290 | -
AIHPDCOATA: 14-methyl-hexa-decanoyl-ACP[acyl-carrier-protein] transferase | 14-methyl-hexa-decanoyl-ACP + Coenzyme A <-> acyl carrier protein + fa12coa,Anteiso-C17:0 CoA Anteisoheptadecanoyl-CoA | cytoplasm | 2.3.1.180 | HMPREF1076_RS07290 or WP_007652765.1 | -
AIPDCOATA: 12-methyl-tetra-decanoyl-ACP[acyl-carrier-protein] transferase | 12-methyl-tetra-decanoyl-ACP + Coenzyme A <-> acyl carrier protein + fa4coa,Anteiso-C15:0 CoA Anteisopentadecanoyl-CoA | cytoplasm | 2.3.1.180 | HMPREF1076_RS07290 or WP_007652765.1 | -
IBCOATA: 2-methylpropionyl-CoA[acyl-carrier-protein] transferase | acyl carrier protein + isobutyryl-CoA(4-) <-> 2-methylpropionyl-ACP,isobutyryl-ACP + Coenzyme A | cytoplasm | 2.3.1.180 | WP_007652765.1 or HMPREF1076_RS07290 | -
IHDCOATA: 14-methyl-pentadecanoyl-ACP[acyl-carrier-protein] transferase | 14-methyl-pentadecanoyl-ACP + Coenzyme A <-> acyl carrier protein + fa6coa,Iso-C16:0 CoA Isohexadecanoyl-CoA | cytoplasm | 2.3.1.180 | HMPREF1076_RS07290 or WP_007652765.1 | -
IHPDCOATA: 15-methyl-hexa-decanoyl-ACP[acyl-carrier-protein] transferase | 15-methyl-hexa-decanoyl-ACP + Coenzyme A <-> acyl carrier protein + fa11coa, Iso-C17:0 CoA Isoheptadecanoyl-CoA | cytoplasm | 2.3.1.180 | HMPREF1076_RS07290 or WP_007652765.1 | -
IPDCOATA: 13-methyl-tetra-decanoyl-ACP[acyl-carrier-protein] transferase | 13-methyl-tetra-decanoyl-ACP + Coenzyme A <-> acyl carrier protein + fa3coa,Iso-C15:0 CoA Isopentadecanoyl-CoA | cytoplasm | 2.3.1.180 | HMPREF1076_RS07290 or WP_007652765.1 | -
ITDCOATA: 12-methyl-tridecanoyl-ACP[acyl-carrier-protein] transferase | 12-methyl-tridecanoyl-ACP + Coenzyme A <-> acyl carrier protein + fa1coa,Iso-C14:0 CoA Isotetradecanoyl-CoA | cytoplasm | 2.3.1.180 | HMPREF1076_RS07290 or WP_007652765.1 | -
IVCOATA: 3-methylbutanoyl-CoA[acyl-carrier-protein] transferase | acyl carrier protein + Isovaleryl-CoA <-> 3-methylbutanoyl-ACP,isovaleryl-ACP + Coenzyme A | cytoplasm | 2.3.1.180 | WP_007652765.1 or HMPREF1076_RS07290 | -
PMTCOATA: hexadecanoyl-ACP[acyl-carrier-protein] transferase | Coenzyme A + Palmitoyl-ACP (n-C16:0ACP) <-> acyl carrier protein + Palmitoyl-CoA (n-C16:0CoA) | cytoplasm | 2.3.1.180 | HMPREF1076_RS07290 or WP_007652765.1 | -
STCOATA: stearyl-ACP[acyl-carrier-protein] transferase | Coenzyme A + Octadecanoyl-ACP (n-C18:0ACP) <-> acyl carrier protein + Stearoyl-CoA (n-C18:0CoA) | cytoplasm | 2.3.1.180 | WP_007652765.1 or HMPREF1076_RS07290 | -
TDCOATA: tetradecanoyl-ACP[acyl-carrier-protein] transferase | Coenzyme A + Myristoyl-ACP (n-C14:0ACP) <-> acyl carrier protein + Tetradecanoyl-CoA (n-C14:0CoA) | cytoplasm | 2.3.1.180 | HMPREF1076_RS07290 or WP_007652765.1 | -
ACOAAGPAT140: myristoyl-1-acylglycerol-3-phosphate O-acyltransferase | 1-tetradecanoyl-sn-glycerol 3-phosphate + Tetradecanoyl-CoA (n-C14:0CoA) -> Coenzyme A + 1,2-ditetradecanoyl-sn-glycerol 3-phosphate | cytoplasm | 2.3.1.51 | HMPREF1076_RS14760 or HMPREF1076_RS11370 or WP_007654168.1 | -
DASYN140: CDP-diacylglycerol synthetase (n-C14:0) | CTP + proton + 1,2-ditetradecanoyl-sn-glycerol 3-phosphate -> CDP-1,2-ditetradecanoylglycerol + Diphosphate | cytoplasm | 2.7.7.41 | WP_007658990.1 or HMPREF1076_RS24915 | -
PSSA140: Phosphatidylserine syntase (n-C14:0) | CDP-1,2-ditetradecanoylglycerol + L-serine -> CMP + proton + phosphatidylserine (ditetradecanoyl, n-C14:0) | cytoplasm | 2.7.8.8 | WP_009859953.1 or HMPREF1076_RS02410 | -
PSD140: Phosphatidylserine decarboxylase (n-C14:0) | proton + phosphatidylserine (ditetradecanoyl, n-C14:0) -> Carbon dioxide + phosphatidylethanolamine (ditetradecanoyl, n-C14:0) | cytoplasm | 4.1.1.65 | K6V26_RS25390 or HMPREF1076_RS02415 | -
ACOAAGPAT180: stearoyl-1-acylglycerol-3-phosphate O-acyltransferase | 1-octadecanoyl-sn-glycerol 3-phosphate + Stearoyl-CoA (n-C18:0CoA) -> Coenzyme A + 1,2-dioctadecanoyl-sn-glycerol 3-phosphate | cytoplasm | 2.3.1.51 | WP_007654168.1 or HMPREF1076_RS11370 or HMPREF1076_RS14760 | -
DASYN180: CDP-diacylglycerol synthetase (n-C18:0) | CTP + proton + 1,2-dioctadecanoyl-sn-glycerol 3-phosphate -> CDP-1,2-dioctadecanoylglycerol + Diphosphate | cytoplasm | 2.7.7.41 | WP_007658990.1 or HMPREF1076_RS24915 | -
PGSA180: Phosphatidylglycerol synthase (n-C18:0) | CDP-1,2-dioctadecanoylglycerol + Glycerol 3-phosphate -> CMP + proton + Phosphatidylglycerophosphate (dioctadecanoyl, n-C18:0) | cytoplasm | 2.7.8.5 | - | -
PGPP180: phosphatidylglycerol phosphate phosphatase (n-C18:0) | Water + Phosphatidylglycerophosphate (dioctadecanoyl, n-C18:0) -> Phosphatidylglycerol (dioctadecanoyl, n-C18:0) + hydrogenphosphate | cytoplasm | 3.1.3.27 | - | -
CLPNS180: stearoyl-cardiolipin synthase | 2 Phosphatidylglycerol (dioctadecanoyl, n-C18:0) <-> cardiolipin (tetraoctadecanoyl, n-C18:0) + Glycerol | cytoplasm | 2.7.8.- | HMPREF1076_RS01150 or HMPREF1076_RS07430 | -
CLPNS140: myristoyl-cardiolipin synthase | 2 Phosphatidylglycerol (ditetradecanoyl, n-C14:0) <-> cardiolipin (tetratetradecanoyl, n-C14:0) + Glycerol | cytoplasm | 2.7.8.- | HMPREF1076_RS07430 or HMPREF1076_RS01150 | -
CLPNS160: palmitoyl-cardiolipin synthase | 2 Phosphatidylglycerol (dihexadecanoyl, n-C16:0) <-> cardiolipin (tetrahexadecanoyl, n-C16:0) + Glycerol | cytoplasm | 2.7.8.- | HMPREF1076_RS07430 or HMPREF1076_RS01150 | -
CLPNSAI15: anteisopentadecanoyl-cardiolipin synthase | 2 Phosphatidylglycerol (12-methyl-tetradecanoyl, anteiso-C15) <-> cardiolipin (12-methyl-tetradecanoyl, anteiso-C15) + Glycerol | cytoplasm | 2.7.8.- | HMPREF1076_RS07430 or HMPREF1076_RS01150 | -
CLPNSAI17: anteisoheptadecanoyl-cardiolipin synthase | 2 Phosphatidylglycerol (14-methyl-hexadecanoyl, anteiso-C17) <-> cardiolipin (14-methyl-hexadecanoyl, anteiso-C17) + Glycerol | cytoplasm | 2.7.8.- | HMPREF1076_RS07430 or HMPREF1076_RS01150 | -
CLPNSI14: isotetradecanoyl-cardiolipin synthase | 2 Phosphatidylglycerol (12-methyltridecanoyl, iso-C14) <-> cardiolipin (12-methyl-tridecanoyl, iso-C14) + Glycerol | cytoplasm | 2.7.8.- | HMPREF1076_RS07430 or HMPREF1076_RS01150 | -
CLPNSI15: isopentadecanoyl-cardiolipin synthase | 2 Phosphatidylglycerol (13-methyltetradecanoyl, iso-C15) <-> cardiolipin (13-methyl-tetradecanoyl, iso-C15) + Glycerol | cytoplasm | 2.7.8.- | HMPREF1076_RS07430 or HMPREF1076_RS01150 | -
CLPNSI16: isohexadecanoyl-cardiolipin synthase | 2 Phosphatidylglycerol (14-methylpentadecanoyl, iso-C16) <-> cardiolipin (14-methyl-pentadecanoyl, iso-C16) + Glycerol | cytoplasm | 2.7.8.- | HMPREF1076_RS07430 or HMPREF1076_RS01150 | -
CLPNSI17: isoheptadecanoyl-cardiolipin synthase | 2 Phosphatidylglycerol (15-methyl-hexadecanoyl, iso-C17) <-> cardiolipin (15-methyl-hexadecanoyl, iso-C17) + Glycerol | cytoplasm | 2.7.8.- | HMPREF1076_RS07430 or HMPREF1076_RS01150 | -
GLYK: Glycerol Kinase | ATP + Glycerol -> ADP + Glycerol 3-phosphate + proton | cytoplasm | 2.7.1.30 | HMPREF1076_RS08615 or WP_007653228.1 | -
G3PATAI17: anteisoheptadecanoyl-glycerol-3-phosphate O-acyltransferase | fa12coa,Anteiso-C17:0 CoA Anteisoheptadecanoyl-CoA + Glycerol 3-phosphate -> 1-anteisoheptadecanoyl-sn-glycerol 3-phosphate (14-methyl-hexadecanoyl, anteiso-C17) + Coenzyme A | cytoplasm | 2.3.1.15 | - | -
ACOAAGPATAI17: anteisoheptadecanoyl-1-acylglycerol-3-phosphate O-acyltransferase | 1-anteisoheptadecanoyl-sn-glycerol 3-phosphate (14-methyl-hexadecanoyl, anteiso-C17) + fa12coa,Anteiso-C17:0 CoA Anteisoheptadecanoyl-CoA -> Coenzyme A + 1,2-dianteisoheptadecanoyl-sn-glycerol 3-phosphate (14-methyl-hexadecanoyl, anteiso-C17) | cytoplasm | 2.3.1.51 | WP_007654168.1 or HMPREF1076_RS11370 or HMPREF1076_RS14760 | -
DASYNAI17: anteisoheptadecanoyl-phosphatidate cytidylyltransferase | CTP + proton + 1,2-dianteisoheptadecanoyl-sn-glycerol 3-phosphate (14-methyl-hexadecanoyl, anteiso-C17) -> CDP-1,2-dianteisoheptadecanoylglycerol (14-methyl-hexadecanoyl, anteiso-C17) + Diphosphate | cytoplasm | 2.7.7.41 | WP_007658990.1 or HMPREF1076_RS24915 | -
PGSAAI17: anteisoheptadecanoyl-CDPdiacylglycerolsn-glycerol-3-phosphate 3-phosphatidyltransferase | CDP-1,2-dianteisoheptadecanoylglycerol (14-methyl-hexadecanoyl, anteiso-C17) + Glycerol 3-phosphate -> CMP + proton + Phosphatidylglycerophosphate (14-methyl-hexadecanoyl, anteiso-C17) | cytoplasm | 2.7.8.5 | - | -
PGPPAI17: anteisoheptadecanoyl-Phosphatidylglycerophosphate phosphohydrolase | Water + Phosphatidylglycerophosphate (14-methyl-hexadecanoyl, anteiso-C17) -> Phosphatidylglycerol (14-methyl-hexadecanoyl, anteiso-C17) + hydrogenphosphate | cytoplasm | 3.1.3.27 | - | -
PSSAAI17: anteisoheptadecanoyl-CDPdiacylglycerol-serine O-phosphatidyltransferase | CDP-1,2-dianteisoheptadecanoylglycerol (14-methyl-hexadecanoyl, anteiso-C17) + L-serine -> CMP + proton + Phosphatidylserine (14-methyl-hexadecanoyl, anteiso-C17) | cytoplasm | 2.7.8.8 | WP_009859953.1 or HMPREF1076_RS02410 | -
PSDAI17: anteisoheptadecanoyl-phosphatidylserine decarboxylase | proton + Phosphatidylserine (14-methyl-hexadecanoyl, anteiso-C17) -> Carbon dioxide + Phosphatidylethanolamine (14-methyl-hexadecanoyl, anteiso-C17) | cytoplasm | 4.1.1.65 | HMPREF1076_RS02415 or K6V26_RS25390 | -
G3PATI17: isoheptadecanoyl-glycerol-3-phosphate O-acyltransferase | Glycerol 3-phosphate + fa11coa, Iso-C17:0 CoA Isoheptadecanoyl-CoA -> 1-isoheptadecanoyl-sn-glycerol 3-phosphate (15-methyl-hexadecanoyl, iso-C17) + Coenzyme A | cytoplasm | 2.3.1.15 | - | -
ACOAAGPATI17: isoheptadecanoyl-1-acylglycerol-3-phosphate O-acyltransferase | 1-isoheptadecanoyl-sn-glycerol 3-phosphate (15-methyl-hexadecanoyl, iso-C17) + fa11coa, Iso-C17:0 CoA Isoheptadecanoyl-CoA -> Coenzyme A + 1,2-diisoheptadecanoyl-sn-glycerol 3-phosphate (15-methyl-hexadecanoyl, iso-C17) | cytoplasm | 2.3.1.51 | HMPREF1076_RS14760 or WP_007654168.1 or HMPREF1076_RS11370 | -
DASYNI17: isoheptadecanoyl-phosphatidate cytidylyltransferase | CTP + proton + 1,2-diisoheptadecanoyl-sn-glycerol 3-phosphate (15-methyl-hexadecanoyl, iso-C17) -> CDP-1,2-diisoheptadecanoylglycerol (15-methyl-hexadecanoyl, iso-C17) + Diphosphate | cytoplasm | 2.7.7.41 | HMPREF1076_RS24915 or WP_007658990.1 | -
PGSAI17: isoheptadecanoyl-CDPdiacylglycerolsn-glycerol-3-phosphate 3-phosphatidyltransferase | CDP-1,2-diisoheptadecanoylglycerol (15-methyl-hexadecanoyl, iso-C17) + Glycerol 3-phosphate -> CMP + proton + Phosphatidylglycerophosphate (15-methyl-hexadecanoyl, iso-C17) | cytoplasm | 2.7.8.5 | - | -
PGPPI17: isoheptadecanoyl-Phosphatidylglycerophosphate phosphohydrolase | Water + Phosphatidylglycerophosphate (15-methyl-hexadecanoyl, iso-C17) -> Phosphatidylglycerol (15-methyl-hexadecanoyl, iso-C17) + hydrogenphosphate | cytoplasm | 3.1.3.27 | - | -
PSSAI17: isoheptadecanoyl-CDPdiacylglycerol-serine O-phosphatidyltransferase | CDP-1,2-diisoheptadecanoylglycerol (15-methyl-hexadecanoyl, iso-C17) + L-serine -> CMP + proton + Phosphatidylserine (15-methyl-hexadecanoyl, iso-C17) | cytoplasm | 2.7.8.8 | HMPREF1076_RS02410 or WP_009859953.1 | -
PSDI17: isoheptadecanoyl-phosphatidylserine decarboxylase | proton + Phosphatidylserine (15-methyl-hexadecanoyl, iso-C17) -> Carbon dioxide + Phosphatidylethanolamine (15-methyl-hexadecanoyl, iso-C17) | cytoplasm | 4.1.1.65 | K6V26_RS25390 or HMPREF1076_RS02415 | -
G3PCT: glycerol-3-phosphate cytidylyltransferase | CTP + Glycerol 3-phosphate + proton -> CDPglycerol + Diphosphate | cytoplasm | 2.7.7.39 | K6V26_RS14540 or HMPREF1076_RS24670 | -
G3PD1: Glycerol-3-Phosphate Dehydrogenase (NAD) | Glycerol 3-phosphate + Nicotinamide adenine dinucleotide <-> Dihydroxyacetone phosphate + proton + Nicotinamide adenine dinucleotide - reduced | cytoplasm | 1.1.1.94 | HMPREF1076_RS21440 or HMPREF1076_RS21440 | -
ALKP: Alkaline Phosphatase | Dihydroxyacetone phosphate + Water -> glycerone + hydrogenphosphate | cytoplasm | 3.1.3.1 | WP_044246764.1 or HMPREF1076_RS25925 or HMPREF1076_RS24780 or HMPREF1076_RS12225 or K6V26_RS07650 | -
DHAK: dihydroxyacetone kinase | ATP + glycerone -> ADP + Dihydroxyacetone phosphate + proton | cytoplasm | 2.7.1.29 | HMPREF1076_RS16495 or HMPREF1076_RS16490 | -
GPOAT: Acyl-CoA:glycerone-phosphate O-acyltransferase | Acyl coenzyme A + Dihydroxyacetone phosphate <-> 1-acylglycerone 3-phosphate(2-) + Coenzyme A + proton | cytoplasm | - | WP_007657582.1 or HMPREF1076_RS21025 | -
G3PD2: glycerol-3-phosphate dehydrogenase (NADP) | Glycerol 3-phosphate + Nicotinamide adenine dinucleotide phosphate -> Dihydroxyacetone phosphate + proton + Nicotinamide adenine dinucleotide phosphate - reduced | cytoplasm | 1.1.1.94 | HMPREF1076_RS21440 or HMPREF1076_RS21440 | -
G3PD5: glycerol-3-phosphate dehydrogenase (ubiquinone-8) | Glycerol 3-phosphate + Ubiquinone-8 -> Dihydroxyacetone phosphate + Ubiquinol-8 | cytoplasm | 1.1.99.5 | K6V26_RS03840 | -
G3PD8i: glycerol 3 phosphate dehydrogenase FAD irreversible | Flavin adenine dinucleotide oxidized + Glycerol 3-phosphate -> Dihydroxyacetone phosphate + Flavin adenine dinucleotide reduced | cytoplasm | - | K6V26_RS03840 | -
PSSA180: Phosphatidylserine syntase (n-C18:0) | CDP-1,2-dioctadecanoylglycerol + L-serine -> CMP + proton + phosphatidylserine (dioctadecanoyl, n-C18:0) | cytoplasm | 2.7.8.8 | HMPREF1076_RS02410 or WP_009859953.1 | -
PSD180: Phosphatidylserine decarboxylase (n-C18:0) | proton + phosphatidylserine (dioctadecanoyl, n-C18:0) -> Carbon dioxide + phosphatidylethanolamine (dioctadecanoyl, n-C18:0) | cytoplasm | 4.1.1.65 | HMPREF1076_RS02415 or K6V26_RS25390 | -
ACOAAGPAT160: palmitoyl-1-acylglycerol-3-phosphate O-acyltransferase | 1-hexadecanoyl-sn-glycerol 3-phosphate + Palmitoyl-CoA (n-C16:0CoA) -> Coenzyme A + 1,2-dihexadecanoyl-sn-glycerol 3-phosphate | cytoplasm | 2.3.1.51 | HMPREF1076_RS11370 or WP_007654168.1 or HMPREF1076_RS14760 | -
DASYN160: CDP-diacylglycerol synthetase (n-C16:0) | CTP + proton + 1,2-dihexadecanoyl-sn-glycerol 3-phosphate -> CDP-1,2-dihexadecanoylglycerol + Diphosphate | cytoplasm | 2.7.7.41 | HMPREF1076_RS24915 or WP_007658990.1 | -
PSSA160: Phosphatidylserine syntase (n-C16:0) | CDP-1,2-dihexadecanoylglycerol + L-serine -> CMP + proton + phosphatidylserine (dihexadecanoyl, n-C16:0) | cytoplasm | 2.7.8.8 | WP_009859953.1 or HMPREF1076_RS02410 | -
PSD160: Phosphatidylserine decarboxylase (n-C16:0) | proton + phosphatidylserine (dihexadecanoyl, n-C16:0) -> Carbon dioxide + phosphatidylethanolamine (dihexadecanoyl, n-C16:0) | cytoplasm | 4.1.1.65 | K6V26_RS25390 or HMPREF1076_RS02415 | -
ACOAAGPATI14: isotetradecanoyl-1-acylglycerol-3-phosphate O-acyltransferase | 1-isotetradecanoyl-sn-glycerol 3-phosphate (12-methyl-tridecanoyl, iso-C14) + fa1coa,Iso-C14:0 CoA Isotetradecanoyl-CoA -> Coenzyme A + proton + 1,2-diisotetradecanoyl-sn-glycerol 3-phosphate (12-methyl-tridecanoyl, iso-C14) | cytoplasm | 2.3.1.51 | WP_007654168.1 or HMPREF1076_RS11370 or HMPREF1076_RS14760 | -
DASYNI14: isotetradecanoyl-phosphatidate cytidylyltransferase | CTP + proton + 1,2-diisotetradecanoyl-sn-glycerol 3-phosphate (12-methyl-tridecanoyl, iso-C14) -> CDP-1,2-diisotetradecanoylglycerol (12-methyl-tridecanoyl, iso-C14) + Diphosphate | cytoplasm | 2.7.7.41 | WP_007658990.1 or HMPREF1076_RS24915 | -
PSSAI14: isotetradecanoyl-CDPdiacylglycerol-serine O-phosphatidyltransferase | CDP-1,2-diisotetradecanoylglycerol (12-methyl-tridecanoyl, iso-C14) + L-serine -> CMP + proton + Phosphatidylserine (12-methyl-tridecanoyl, iso-C14) | cytoplasm | 2.7.8.8 | WP_009859953.1 or HMPREF1076_RS02410 | -
PSDI14: isotetradecanoyl-phosphatidylserine decarboxylase | proton + Phosphatidylserine (12-methyl-tridecanoyl, iso-C14) -> Carbon dioxide + Phosphatidylethanolamine (12-methyl-tridecanoyl, iso-C14) | cytoplasm | 4.1.1.65 | K6V26_RS25390 or HMPREF1076_RS02415 | -
ACOAAGPATI15: isopentadecanoyl-1-acylglycerol-3-phosphate O-acyltransferase | 1-isopentadecanoyl-sn-glycerol 3-phosphate (13-methyl-tetradecanoyl, iso-C15) + fa3coa,Iso-C15:0 CoA Isopentadecanoyl-CoA -> Coenzyme A + proton + 1,2-diisopentadecanoyl-sn-glycerol 3-phosphate (13-methyl-tetradecanoyl, iso-C15) | cytoplasm | 2.3.1.51 | HMPREF1076_RS14760 or HMPREF1076_RS11370 or WP_007654168.1 | -
DASYNI15: isopentadecanoyl-phosphatidate cytidylyltransferase | CTP + proton + 1,2-diisopentadecanoyl-sn-glycerol 3-phosphate (13-methyl-tetradecanoyl, iso-C15) -> CDP-1,2-diisopentadecanoylglycerol (13-methyl-tetradecanoyl, iso-C15) + Diphosphate | cytoplasm | 2.7.7.41 | HMPREF1076_RS24915 or WP_007658990.1 | -
PSSAI15: isopentadecanoyl-CDPdiacylglycerol-serine O-phosphatidyltransferase | CDP-1,2-diisopentadecanoylglycerol (13-methyl-tetradecanoyl, iso-C15) + L-serine -> CMP + proton + Phosphatidylserine (13-methyl-tetradecanoyl, iso-C15) | cytoplasm | 2.7.8.8 | HMPREF1076_RS02410 or WP_009859953.1 | -
PSDI15: isopentadecanoyl-phosphatidylserine decarboxylase | proton + Phosphatidylserine (13-methyl-tetradecanoyl, iso-C15) -> Carbon dioxide + Phosphatidylethanolamine (13-methyl-tetradecanoyl, iso-C15) | cytoplasm | 4.1.1.65 | K6V26_RS25390 or HMPREF1076_RS02415 | -
ACOAAGPATI16: isohexadecanoyl-1-acylglycerol-3-phosphate O-acyltransferase | 1-isohexadecanoyl-sn-glycerol 3-phosphate (14-methyl-pentadecanoyl, iso-C16) + fa6coa,Iso-C16:0 CoA Isohexadecanoyl-CoA -> Coenzyme A + proton + 1,2-diisohexadecanoyl-sn-glycerol 3-phosphate (14-methyl-pentadecanoyl, iso-C16) | cytoplasm | 2.3.1.51 | HMPREF1076_RS14760 or WP_007654168.1 or HMPREF1076_RS11370 | -
DASYNI16: isohexadecanoyl-phosphatidate cytidylyltransferase | CTP + proton + 1,2-diisohexadecanoyl-sn-glycerol 3-phosphate (14-methyl-pentadecanoyl, iso-C16) -> CDP-1,2-diisohexadecanoylglycerol (14-methyl-pentadecanoyl, iso-C16) + Diphosphate | cytoplasm | 2.7.7.41 | HMPREF1076_RS24915 or WP_007658990.1 | -
PSSAI16: isohexadecanoyl-CDPdiacylglycerol-serine O-phosphatidyltransferase | CDP-1,2-diisohexadecanoylglycerol (14-methyl-pentadecanoyl, iso-C16) + L-serine -> CMP + proton + Phosphatidylserine (14-methyl-pentadecanoyl, iso-C16) | cytoplasm | 2.7.8.8 | HMPREF1076_RS02410 or WP_009859953.1 | -
PSDI16: isohexadecanoyl-phosphatidylserine decarboxylase | proton + Phosphatidylserine (14-methyl-pentadecanoyl, iso-C16) -> Carbon dioxide + Phosphatidylethanolamine (14-methyl-pentadecanoyl, iso-C16) | cytoplasm | 4.1.1.65 | HMPREF1076_RS02415 or K6V26_RS25390 | -
ACOAAGPATAI15: anteisopentadecanoyl-1-acylglycerol-3-phosphate O-acyltransferase | 1-anteisopentadecanoyl-sn-glycerol 3-phosphate (12-methyl-tetradecanoyl, anteiso-C15) + fa4coa,Anteiso-C15:0 CoA Anteisopentadecanoyl-CoA -> Coenzyme A + proton + 1,2-dianteisopentadecanoyl-sn-glycerol 3-phosphate (12-methyl-tetradecanoyl, anteiso-C15) | cytoplasm | 2.3.1.51 | HMPREF1076_RS14760 or HMPREF1076_RS11370 or WP_007654168.1 | -
DASYNAI15: anteisopentadecanoyl-phosphatidate cytidylyltransferase | CTP + proton + 1,2-dianteisopentadecanoyl-sn-glycerol 3-phosphate (12-methyl-tetradecanoyl, anteiso-C15) -> CDP-1,2-dianteisopentadecanoylglycerol (12-methyl-tetradecanoyl, anteiso-C15) + Diphosphate | cytoplasm | 2.7.7.41 | WP_007658990.1 or HMPREF1076_RS24915 | -
PSSAAI15: anteisopentadecanoyl-CDPdiacylglycerol-serine O-phosphatidyltransferase | CDP-1,2-dianteisopentadecanoylglycerol (12-methyl-tetradecanoyl, anteiso-C15) + L-serine -> CMP + proton + Phosphatidylserine (12-methyl-tetradecanoyl, anteiso-C15) | cytoplasm | 2.7.8.8 | HMPREF1076_RS02410 or WP_009859953.1 | -
PSDAI15: anteisopentadecanoyl-phosphatidylserine decarboxylase | proton + Phosphatidylserine (12-methyl-tetradecanoyl, anteiso-C15) -> Carbon dioxide + Phosphatidylethanolamine (12-methyl-tetradecanoyl, anteiso-C15) | cytoplasm | 4.1.1.65 | HMPREF1076_RS02415 or K6V26_RS25390 | -
DASYN120: CDP-diacylglycerol synthetase (n-C12:0) | CTP + proton + 1,2-didodecanoyl-sn-glycerol 3-phosphate -> CDP-1,2-didodecanoylglycerol + Diphosphate | cytoplasm | 2.7.7.41 | WP_007658990.1 or HMPREF1076_RS24915 | -
PSSA120: Phosphatidylserine syntase (n-C12:0) | CDP-1,2-didodecanoylglycerol + L-serine -> CMP + proton + phosphatidylserine (didodecanoyl, n-C12:0) | cytoplasm | 2.7.8.8 | WP_009859953.1 or HMPREF1076_RS02410 | -
PSD120: Phosphatidylserine decarboxylase (n-C12:0) | proton + phosphatidylserine (didodecanoyl, n-C12:0) -> Carbon dioxide + phosphatidylethanolamine (didodecanoyl, n-C12:0) | cytoplasm | 4.1.1.65 | K6V26_RS25390 or HMPREF1076_RS02415 | -
AGPAT140: 1-tetradecanoyl-sn-glycerol 3-phosphate O-acyltransferase (n-C14:0) | 1-tetradecanoyl-sn-glycerol 3-phosphate + Myristoyl-ACP (n-C14:0ACP) -> acyl carrier protein + 1,2-ditetradecanoyl-sn-glycerol 3-phosphate | cytoplasm | 2.3.1.51 | HMPREF1076_RS14760 or WP_007654168.1 or HMPREF1076_RS11370 | -